Protein sumoylation in Gymnodraco acuticeps

Class: Protein modification. Proteins placed by automatic annotation (unreviewed entries).

Other members. Genes: nsmce2 (A0A6P8T4U1), pias1b (A0A6P8TAL0), pias2 (A0A6P8TCN0), uba2 (A0A6P8TD60), LOC117549341 (A0A6P8UL71), pias4a (A0A6P8V4K6)
